One subsystem of KBase model GCF_000016325.1, a genome-scale metabolic model of Enterobacter sp. 638: 23 reactions and 22 genes.
The model file names no subsystems; reactions are grouped by the subsystem or pathway that their identifiers have in BiGG, VMH, KEGG or MetaCyc, so a group may be only a fragment of its pathway.

1. acetyl-CoA:L-serine O-acetyltransferase, EC 2.3.1.30
   Acetyl-CoA + L-Serine -> CoA + O-Acetyl-L-serine  (cytosol)
   Genes: ENT638_RS00680

2. O3-acetyl-L-serine:hydrogen-sulfide 2-amino-2-carboxyethyltransferase, EC 2.5.1.47, 2.5.1.65
   H2S + O-Acetyl-L-serine -> Acetate + L-Cysteine  (cytosol)
   Genes: ENT638_RS15210 or ENT638_RS15235

3. O-Acetyl-L-homoserine succinate-lyase (adding cysteine), EC 2.5.1.48
   L-Cysteine + O-Acetyl-L-homoserine <-> Acetate + H+ + Cystathionine  (cytosol)
   Genes: ENT638_RS20840

4. L-Cysteine hydrogen-sulfide-lyase (deaminating; pyruvate-forming), EC 4.1.99.1, 4.4.1.1, 4.4.1.28
   H2O + L-Cysteine -> NH3 + Pyruvate + H+ + H2S  (cytosol)
   Genes: ENT638_RS09170 or ENT638_RS17650

5. Succinyl-CoA:L-homoserine O-succinyltransferase, EC 2.3.1.46
   Succinyl-CoA + L-Homoserine -> CoA + O-Succinyl-L-homoserine  (cytosol)
   Genes: ENT638_RS01185

6. O-Succinyl-L-homoserine succinate-lyase (deaminating; 2-oxobutanoate-forming), EC 2.5.1.48, 4.3.1.-
   H2O + O-Succinyl-L-homoserine -> NH3 + Succinate + H+ + 2-Oxobutyrate  (cytosol)
   Genes: ENT638_RS20840

7. Methylthioadenosine methylthioribohydrolase, EC 3.2.2.16, 3.2.2.9
   H2O + 5-Methylthioadenosine <-> Adenine + 5-Methylthio-D-ribose  (cytosol)
   Genes: ENT638_RS03620

8. S-Adenosyl-L-homocysteine homocysteinylribohydrolase, EC 3.2.2.9
   H2O + S-Adenosyl-homocysteine <-> Adenine + S-Ribosylhomocysteine  (cytosol)
   Genes: ENT638_RS03620

9. ATP:S5-methyl-5-thio-D-ribose 1-phosphotransferase, EC 2.7.1.100
   ATP + 5-Methylthio-D-ribose <-> ADP + H+ + methylthioribose-1-phosphate  (cytosol)
   Genes: ENT638_RS05965

10. 5-Methylthio-5-deoxy-D-ribose-1-phosphate ketol-isomerase, EC 5.3.1.23
   methylthioribose-1-phosphate <-> methylthioribulose-1-phosphate  (cytosol)
   Genes: ENT638_RS05970

11. S-Methyl-5-thio-D-ribulose-1-phosphate hydro-lyase, EC 4.2.1.109
   methylthioribulose-1-phosphate -> H2O + 2,3-diketo5-methylthio-1-phosphopentane  (cytosol)
   Genes: ENT638_RS05985

12. 2,3-diketo-5-methylthiopentyl-1-phosphate keto---enol-isomerase, EC 3.1.3.77, 5.3.2.5
   2,3-diketo5-methylthio-1-phosphopentane <-> 2-Hydroxy-3-keto-5-methylthiopentenyl-1-phosphate  (cytosol)
   Genes: ENT638_RS05980

13. 2-hydroxy-5-(methylthio)-3-oxopent-1-enyl phosphate phosphohydrolase, EC 3.1.3.77, 3.1.3.87
   H2O + 2-Hydroxy-3-keto-5-methylthiopentenyl-1-phosphate -> Phosphate + 1,2-dihydroxy-3-keto-5-methylthiopentene  (cytosol)
   Genes: ENT638_RS05980

14. 1,2-dihydroxy-5-(methylthio)pent-1-en-3-one:oxygen oxidoreductase (formate-forming), EC 1.13.11.54
   O2 + 1,2-dihydroxy-3-keto-5-methylthiopentene -> Formate + 2 H+ + 4-methylthio 2-oxobutyrate  (cytosol)
   Genes: ENT638_RS05975

15. 2-keto-4-methylthiobutyrate transamination, EC 2.6.1.5, 2.6.1.57
   L-Glutamate + 4-methylthio 2-oxobutyrate <-> 2-Oxoglutarate + L-Methionine  (cytosol)
   Genes: ENT638_RS05990

16. 5-Methyltetrahydropteroyltri-L-glutamate:L-homocysteine S-methyltransferase, EC 2.1.1.14
   Homocysteine + 5-Methyltetrahydropteroyltri-L-glutamate <-> L-Methionine + Tetrahydropteroyltri-L-glutamate  (cytosol)
   Genes: ENT638_RS20440 and ENT638_RS10915

17. ATP:L-methionine S-adenosyltransferase, EC 2.5.1.6
   H2O + ATP + L-Methionine -> Phosphate + PPi + S-Adenosyl-L-methionine + H+  (cytosol)
   Genes: ENT638_RS17285

18. S-Adenosyl-L-methionine:L-homocysteine S-methyltransferase, EC 2.1.1.10
   S-Adenosyl-L-methionine + Homocysteine -> S-Adenosyl-homocysteine + L-Methionine + H+  (cytosol)
   Genes: ENT638_RS04305

19. S-Adenosyl-L-homocysteine hydrolase, EC 3.3.1.1
   H2O + S-Adenosyl-homocysteine -> Homocysteine + Adenosine  (cytosol)

20. 5-Methyltetrahydrofolate:L-homocysteine S-methyltransferase, EC 2.1.1.13
   Homocysteine + 5-Methyltetrahydrofolate <-> L-Methionine + Tetrahydrofolate  (cytosol)
   Genes: ENT638_RS01210

21. L-methionine:oxidized-thioredoxin S-oxidoreductase, EC 1.8.4.13, 1.8.4.14
   H2O + L-Methionine + trdox <-> L-Methionine S-oxide + trdrd  (cytosol)
   Genes: ENT638_RS02100

22. S-adenosyl-L-methionine carboxy-lyase [(5-deoxy-5-adenosyl)(3-aminopropyl)methylsulfonium-forming], EC 4.1.1.50
   S-Adenosyl-L-methionine + H+ -> CO2 + S-Adenosylmethioninamine  (cytosol)
   Genes: ENT638_RS03465

23. S-Adenosylmethioninamine:putrescine 3-aminopropyltransferase, EC 2.5.1.16
   Putrescine + S-Adenosylmethioninamine -> H+ + 5-Methylthioadenosine + Spermidine  (cytosol)
   Genes: ENT638_RS03470

Subsystem: Cysteine and methionine metabolism